One subsystem of 293424.5 (emmamglass/bacterialvaginosis_interactions), a genome-scale metabolic model of uncultured Gardnerella sp.: 5 reactions and 5 genes.
The model file names no subsystems; reactions are grouped by the subsystem or pathway that their identifiers have in BiGG, VMH, KEGG or MetaCyc, so a group may be only a fragment of its pathway.
Gene identifiers with a prefix, such as car:cauri_1343, appear to be sequence matches in KEGG and can belong to other species.

- Ornithine => L-Proline + NH3 in the cytosol. L-Ornithine Ammonia-Lyase (Cyclizing; L-Proline-Forming) (EC 4.3.1.12), encoded by car:cauri_1343.
- Putrescine + Acetyl-CoA => N-Acetylputrescine + CoA + H+ in the cytosol. Acetyl-Coa:Putrescine N-Acetyltransferase (EC 2.3.1.57), encoded by lcn:C270_02020.
- (2S,4R)-2-amino-4-hydroxypentanedioate + 2-Oxoglutarate <=> (2R)-2-hydroxy-4-oxopentanedioate + L-Glutamate in the cytosol. L-erythro-4-Hydroxyglutamate:2-oxoglutarate aminotransferase (EC 2.6.1.1, 2.6.1.23), encoded by gva:HMPREF0424_1220.
- ATP + L-Glutamate <=> L-Glutamyl 5-phosphate + ADP in the cytosol. ATP-L-glutamate 5-phosphotransferase (EC 2.7.2.11), encoded by gva:HMPREF0424_1221.
- 4-Guanidinobutanamide + H2O => 4-Guanidinobutanoate + NH3 in the cytosol. 4-Guanidinobutanamide amidohydrolase (EC 3.5.1.4), encoded by lagg:B0E33_10030.

Subsystem: Arginine and proline metabolism